Cell wall organisation > hemicellulose > heteromannan > biosynthesis > mannan biosynthesis accessory protein
Hordeum vulgare, MapMan bin assignment (PLAZA 5.0)

Identifier: 21.2.3.1.2
Parent bin: Cell wall organisation > hemicellulose > heteromannan > biosynthesis

Genes assigned to this bin (1):
- Horvu_MOREX_5H01G438400
